A KEGG organism pathway
Organism: Vanderwaltozyma polyspora (Eukaryotes > Fungi > Ascomycetes > Saccharomycetes)
Derived from the reference map by orthology, which does not show that the pathway is active here.

[Interactions and regulation (reference wiring, genes placed by orthology)]
* Kpol_1037p6 [CDC15] activates Kpol_1018p137 [DBF2] by phosphorylation.
* Kpol_1037p6 [CDC15] binds Kpol_538p47 [NUD1].
* Kpol_1055p24 [PAK1] indirectly activates Kpol_1065p41 [TEAD]/Kpol_243p4 [TEAD].

[Genes]
* Kpol_1065p41: hypothetical protein [K09448]
* Kpol_243p4: hypothetical protein [K09448]
* Kpol_1027p20: hypothetical protein [K02218; EC 2.7.11.1]
* Kpol_1037p6: hypothetical protein [K06683; EC 2.7.11.1]
* Kpol_538p47: hypothetical protein [K20237]
* Kpol_1018p137: hypothetical protein [K06684; EC 2.7.11.-]
* Kpol_1055p24: hypothetical protein [K04409; EC 2.7.11.1]

Name of this pathway: Hippo signaling pathway - multiple species - Vanderwaltozyma polyspora
KEGG pathway vpo04392
Class: Environmental Information Processing > Signal transduction
